Phenylalanine metabolism in Fusobacterium mortiferum ATCC 9817
Subsystem of AGORA2 Fusobacterium mortiferum ATCC 9817, a genome-scale metabolic model of Fusobacterium mortiferum ATCC 9817, version 2.01. It holds 11 reactions and 14 genes.

- D-Erythrose 4-phosphate + Water + Phosphoenolpyruvate → 2-Dehydro-3-deoxy-D-arabino-heptonate 7-phosphate + hydrogenphosphate in the cytosol. 3-deoxy-D-arabino-heptulosonate 7-phosphate synthetase (EC 4.1.2.15), encoded by 469616.3.peg.11.
- 2-Dehydro-3-deoxy-D-arabino-heptonate 7-phosphate → 3-Dehydroquinate + hydrogenphosphate in the cytosol. 3-dehydroquinate synthase (EC 4.2.3.4), encoded by 469616.3.peg.1306.
- 3-Dehydroquinate → 3-Dehydroshikimate + Water in the cytosol. 3-dehydroquinate dehydratase, irreversible (EC 4.2.1.10), encoded by 469616.3.peg.1385.
- 3-Dehydroshikimate + proton + Nicotinamide adenine dinucleotide phosphate - reduced ⇌ Nicotinamide adenine dinucleotide phosphate + Shikimate in the cytosol. shikimate dehydrogenase (EC 1.1.1.25), encoded by 469616.3.peg.1384.
- ATP + Shikimate → ADP + proton + Shikimate 5-phosphate in the cytosol. shikimate kinase (EC 2.7.1.71), encoded by 469616.3.153_1.peg.
- Phosphoenolpyruvate + Shikimate 5-phosphate ⇌ 5-O-(1-Carboxyvinyl)-3-phosphoshikimate + hydrogenphosphate in the cytosol. 3-phosphoshikimate 1-carboxyvinyltransferase (EC 2.5.1.19), encoded by 469616.3.471_6.peg.
- 5-O-(1-Carboxyvinyl)-3-phosphoshikimate → chorismate + hydrogenphosphate in the cytosol. chorismate synthase (EC 4.2.3.5), encoded by 469616.3.1383_9.peg.
- chorismate → Prephenate in the cytosol. chorismate mutase (EC 5.4.99.5), encoded by 469616.3.2009_10_13.peg.
- L-Arogenate + Oxaloacetate ⇌ L-aspartate + Prephenate in the cytosol. L-arogenate:2-oxoglutarate aminotransferase (EC 2.6.1.57), encoded by 469616.3.189_21.peg or 469616.3.219_16_21.peg or 469616.3.219_16_21.peg or 469616.3.2196_21.peg or 469616.3.2399_21.peg or 469616.3.41_21.peg or 469616.3.483_21.peg.
- proton + Prephenate → Carbon dioxide + Water + keto-phenylpyruvate in the cytosol. prephenate dehydratase (EC 4.2.1.51), encoded by 469616.3.2009_10_13.peg.
- 2-Oxoglutarate + L-phenylalanine ⇌ L-glutamate + keto-phenylpyruvate in the cytosol. Phenylalanine Transaminase (EC 2.6.1.1, 2.6.1.42, 2.6.1.5, 2.6.1.57, 2.6.1.58, 2.6.1.9), encoded by 469616.3.189_21.peg or 469616.3.219_16_21.peg or 469616.3.219_16_21.peg or 469616.3.2196_21.peg or 469616.3.2399_21.peg or 469616.3.41_21.peg or 469616.3.483_21.peg.